A KEGG organism pathway
Organism: Mycteria americana (wood stork) (Eukaryotes > Animals > Birds > other Neoaves)
Derived from the reference map by orthology, which does not show that the pathway is active here.
Only part of this genome's gene assignments is listed here.

## Genes
* POLE3 (142418196): DNA polymerase epsilon subunit 3 [K02326; EC 2.7.7.7]
* RUVBL1 (142415690): RuvB-like protein 1 [K04499; EC 5.6.2.4]
* UCHL5 (142412606): ubiquitin carboxyl-terminal hydrolase L5 [K05610; EC 3.4.19.12]
* 142411564: actin beta/gamma 1 [K05692]
* ACTB (142415907): actin beta/gamma 1 [K05692]
* ACTG1 (142417623): actin beta/gamma 1 [K05692]
* HDAC2 (142408277): histone deacetylase 1/2 [K06067; EC 3.5.1.98]
* HDAC1 (142419374): histone deacetylase 1/2 [K06067; EC 3.5.1.98]
* TRRAP (142416293): transformation/transcription domain-associated protein [K08874]
* YY1 (142410655): transcription factor YY [K09201]
* RBBP4 (142419518): histone-binding protein RBBP4 [K10752]
* 142406886: histone H2A-like [K11251]
* H2AX (142418767): histone H2AX [K11251]
* KAT5 (142421468): histone acetyltransferase HTATIP [K11304; EC 2.3.1.48]
* 142416639: E1A-binding protein p400 [K11320; EC 5.6.2.-]
* BRD8 (142413490): bromodomain-containing protein 8 [K11321]
* EPC1 (142405318): enhancer of polycomb-like protein [K11322]
* EPC2 (142414467): enhancer of polycomb-like protein [K11322]
* DMAP1 (142412795): DNA methyltransferase 1-associated protein 1 [K11324]
* ACTL6A (142412171): actin-like protein 6A [K11340]
* MBD2 (142403035): methyl-CpG-binding domain protein 2 [K11590]
* MBD3 (142420509): methyl-CpG-binding domain protein 3 isoform X1 [K11591]
* 142402962: SWI/SNF-related matrix-associated actin-dependent regulator of chromatin subfamily A member 2/4 [K11647; EC 5.6.2.-]
* SMARCA2 (142421551): SWI/SNF-related matrix-associated actin-dependent regulator of chromatin subfamily A member 2/4 [K11647; EC 5.6.2.-]
* SMARCB1 (142416379): SWI/SNF-related matrix-associated actin-dependent regulator of chromatin subfamily B member 1 [K11648]
* SMARCC1 (142405184): SWI/SNF-related matrix-associated actin-dependent regulator of chromatin subfamily C [K11649]
* SMARCC2 (142421003): SWI/SNF-related matrix-associated actin-dependent regulator of chromatin subfamily C [K11649]
* SMARCD3 (142405138): SWI/SNF-related matrix-associated actin-dependent regulator of chromatin subfamily D [K11650]
* SMARCD2 (142419872): SWI/SNF-related matrix-associated actin-dependent regulator of chromatin subfamily D [K11650]
* SMARCD1 (142421134): SWI/SNF-related matrix-associated actin-dependent regulator of chromatin subfamily D [K11650]
* ARID1B (142408426): AT-rich interactive domain-containing protein 1 [K11653]
* ARID1A (142419332): AT-rich interactive domain-containing protein 1 [K11653]
* SMARCA5 (142409442): SWI/SNF-related matrix-associated actin-dependent regulator of chromatin subfamily A member 5 [K11654; EC 5.6.2.-]
* BAZ1A (142410488): bromodomain adjacent to zinc finger domain protein 1A [K11655]
* RSF1 (142404422): remodeling and spacing factor 1 [K11657]
* BAZ1B (142417515): bromodomain adjacent to zinc finger domain protein 1B [K11658]
* RBBP7 (142419116): histone-binding protein RBBP7 [K11659]
* MTA3 (142407156): metastasis-associated protein MTA [K11660]
* MTA1 (142412588): metastasis-associated protein MTA [K11660]
* MTA2 (142421456): metastasis-associated protein MTA [K11660]
* ACTR6 (142407984): actin-related protein 6 [K11662]
* ZNHIT1 (142403310): zinc finger HIT domain-containing protein 1 [K11663]
* INO80 (142410350): chromatin-remodeling ATPase INO80 [K11665; EC 5.6.2.-]
* INO80D (142414339): INO80 complex subunit D [K11668]
* NFRKB (142418719): nuclear factor related to kappa-B-binding protein [K11671]
* ACTR8 (142415715): actin-related protein 8 [K11673]
* MCRS1 (142421020): microspherule protein 1 [K11674]
* SMARCA1 (142414960): SWI/SNF-related matrix-associated actin-dependent regulator of chromatin subfamily A member 1 [K11727; EC 5.6.2.-]
* PBRM1 (142415642): protein polybromo-1 [K11757]
* ARID2 (142406068): AT-rich interactive domain-containing protein 2 [K11765]
* DPF2 (142421491): zinc finger protein ubi-d4 [K13196]
* BAZ2A (142420998): bromodomain adjacent to zinc finger domain protein 2A [K15224]
* SS18 (142406099): protein SSXT [K15623]
* SS18L1 (142417045): protein SSXT [K15623]
* BRD9 (142405714): bromodomain-containing protein 9 [K22184]
* PHF10 (142406949): BRG1-associated factor 45A [K22197]
* DPF3 (142410397): zinc finger protein neuro-d4/cer-d4 [K22198]
* GATAD2A (142420478): transcriptional repressor p66 [K23194]
* GATAD2B (142420605): transcriptional repressor p66 [K23194]
* BICRA (142403747): BRD4-interacting chromatin-remodeling complex-associated protein [K25612]
* CECR2 (142411347): cat eye syndrome critical region protein 2 [K25830]

Name of this pathway: ATP-dependent chromatin remodeling - Mycteria americana (wood stork)
KEGG pathway mame03082
Class: Genetic Information Processing > Chromosome
